Glycolate biosynthesis in Azospirillum palustre

Class: Organic acid metabolism. Proteins placed by automatic annotation (unreviewed entries).

Sub-pathway: glycolate from 2-phosphoglycolate
Step 1 of 1: phosphoglycolate phosphatase (EC 3.1.3.18). Genes: gph (CRT60_15515, A0A2B8BF65)
  2-phosphoglycolate + H2O = glycolate + phosphate [RHEA:14369]
